Organism: Algibacter lectus. Proteins placed by automatic annotation (unreviewed entries).

Other members. Genes: lspA (DFQ06_2403, A0A090VBG0), lspA (DFQ06_1807, A0A090WRV9)

Pathway: lipoprotein biosynthesis (signal peptide cleavage) (protein modification) in Algibacter lectus.
